# Glycosaminoglycan degradation - Diachasma alloeum
KEGG pathway dam00531
Organism: Diachasma alloeum (Eukaryotes > Animals > Insects > Hymenoptera)
Projected from a reference pathway through KEGG orthologs, so not all of it need apply to this organism.
Class: Metabolism > Glycan biosynthesis and metabolism

[Heparan sulfate degradation (module M00078, partly present)]
Step 1: Heparan sulfate <=> (GlcA)2 (GlcN)1 (GlcNAc)1 (LIdoA)1 (S)4. Heparan sulfate + H2O <=> Heparan sulfate + G13034 (R07811, EC 3.2.1.166). Catalysed by heparanase: 107038411.
Step 2: (GlcA)2 (GlcN)1 (GlcNAc)1 (LIdoA)1 (S)4 => (GlcA)2 (GlcN)1 (GlcNAc)1 (LIdoA)1 (S)3. G13034 + H2O <=> G13035 + Sulfate (R07812, EC 3.1.6.13). Catalysed by iduronate 2-sulfatase: Ids (107036955).
Step 3: (GlcA)2 (GlcN)1 (GlcNAc)1 (LIdoA)1 (S)3 => (GlcA)2 (GlcN)1 (GlcNAc)1 (S)3. Reaction R07813. No gene is listed for this step.
Step 4: (GlcA)2 (GlcN)1 (GlcNAc)1 (S)3 => (GlcA)2 (GlcN)1 (GlcNAc)1 (S)2. G13036 + H2O <=> G13037 + Sulfate (R07814, EC 3.10.1.1). Catalysed by N-sulfoglucosamine sulfohydrolase: Sgsh (107038722).
Step 5: (GlcA)2 (GlcN)1 (GlcNAc)1 (S)2 => (GlcA)2 (GlcNAc)2 (S)2. Acetyl-CoA + G13037 <=> CoA + G13038 (R07815, EC 2.3.1.78). Catalysed by heparan-alpha-glucosaminide N-acetyltransferase: 107036949, 107047776.
Step 6: (GlcA)2 (GlcNAc)2 (S)2 => (GlcA)2 (GlcNAc)1 (S)2. G13038 + H2O <=> G13039 + N-Acetyl-D-glucosamine (R07816, EC 3.2.1.50). Catalysed by alpha-N-acetylglucosaminidase: Naglu (107035792).
Step 7: (GlcA)2 (GlcNAc)1 (S)2 => (GlcA)2 (GlcNAc)1 (S)1. Reaction R07817. No gene is listed for this step.
Step 8: (GlcA)2 (GlcNAc)1 (S)1 => (GlcA)1 (GlcNAc)1 (S)1. G13040 + H2O <=> G09660 + D-Glucuronate (R07818, EC 3.2.1.31). Catalysed by beta-glucuronidase: 107037424.
Step 9: (GlcA)1 (GlcNAc)1 (S)1 => (GlcA)1 (GlcNAc)1. G09660 + H2O <=> G02632 + Sulfate (R07819, EC 3.1.6.14). Catalysed by N-acetylglucosamine-6-sulfatase: 107041315.

[Keratan sulfate degradation (module M00079, partly present)]
Step 1: Keratan sulfate => (Gal)2 (GlcNAc)2 (S)3. Reaction R07805. No gene is listed for this step.
Step 2: (Gal)2 (GlcNAc)2 (S)3 => (Gal)2 (GlcNAc)2 (S)2. Reaction R07806. No gene is listed for this step.
Step 3: (Gal)2 (GlcNAc)2 (S)2 => (Gal)1 (GlcNAc)2 (S)2. G01977 + H2O <=> G13073 + D-Galactose (R07807, EC 3.2.1.23). Catalysed by beta-galactosidase: 107035557.
Step 4: (Gal)1 (GlcNAc)2 (S)2 => (Gal)1 (GlcNAc)2 (S)1. G13073 + H2O <=> G13074 + Sulfate (R07808, EC 3.1.6.14). Catalysed by N-acetylglucosamine-6-sulfatase: 107041315.
Step 5: (Gal)1 (GlcNAc)2 (S)1 => (Gal)1 (GlcNAc)1 (S)1. G13074 + H2O <=> G01391 + N-Acetyl-D-glucosamine (R07809, EC 3.2.1.52). Catalysed by hexosaminidase: 107035691, Hexo1 (107042128), 107039484.
  Alternative to steps 4-5: (Gal)1 (GlcNAc)2 (S)2 => (Gal)1 (GlcNAc)1 (S)1. G13073 + H2O <=> G01391 + N-Acetyl-D-glucosamine 6-sulfate (R07810, EC 3.2.1.52). Catalysed by hexosaminidase: 107035691, Hexo1, 107039484.

[Dermatan sulfate degradation (module M00076, partly present)]
Step 1: Dermatan sulfate => (GalNAc)2 (GlcA)1 (LIdoA)1 (S)3. Reaction R07820. No gene is listed for this step.
Step 2: (GalNAc)2 (GlcA)1 (LIdoA)1 (S)3 => (GalNAc)2 (GlcA)1 (LIdoA)1 (S)2. G13041 + H2O <=> G13042 + Sulfate (R07821, EC 3.1.6.13). Catalysed by iduronate 2-sulfatase: Ids.
Step 3: (GalNAc)2 (GlcA)1 (LIdoA)1 (S)2 => (GalNAc)2 (GlcA)1 (S)2. Reaction R07822. No gene is listed for this step.
Step 4: (GalNAc)2 (GlcA)1 (S)2 => (GalNAc)2 (GlcA)1 (S)1. G12336 + H2O <=> G13043 + Sulfate (R07823, EC 3.1.6.12). Catalysed by arylsulfatase B: 107045965, 107046882, 107038985, 107038987, 107039149, 107041831.
Step 5: (GalNAc)2 (GlcA)1 (S)1 => DWA-2. G13043 + H2O <=> DWA-2 + N-Acetylgalactosamine (R07824, EC 3.2.1.35). Catalysed by hyaluronoglucosaminidase: 107039604.

[Further reactions]
  (GalNAc)2 (GlcA)1 (S)2 => DWA-2. G12336 + H2O <=> DWA-2 + N-Acetylgalactosamine 4-sulfate (R07825, EC 3.2.1.35). Catalysed by hyaluronoglucosaminidase: 107039604.
  Hyaluronic acid => (GlcA)2 (GlcNAc)2. Hyaluronic acid + H2O <=> Hyaluronic acid + G00526 (R10905, EC 3.2.1.35). Catalysed by hyaluronoglucosaminidase: 107039604.
  (GlcA)2 (GlcNAc)2 => (GlcA)1 (GlcNAc)2. G00526 + H2O <=> G00711 + D-Glucuronate (R10830, EC 3.2.1.31). Catalysed by beta-glucuronidase: 107037424.
